Galactose metabolism in Psychrosphaera saromensis

Class: Carbohydrate metabolism. Proteins placed by automatic annotation (unreviewed entries).

Member: UDP-glucose 4-epimerase (EC 5.1.3.2). Genes: BTO11_14495 (A0A2S7UZP0)
  UDP-alpha-D-glucose = UDP-alpha-D-galactose [RHEA:22168]
